Organism: Sus scrofa
Source: Rat Genome Database Pathway Ontology annotations
Evidence codes: ISO sequence orthology

Genes annotated directly: ISO from PID (42):
PIAS4, SMAD7, MTOR, LOC110258125, JAK2, PIAS1, CAMK2A, CEBPB, MAP2K1, MAP3K11, PIK3R1, PTGES2, IFNGR1, CALM1, MAP3K1, CAMK2G, SOCS1, DAPK1, CAMK2B, CAMK2D, JAK1, CBL, MAPK3, CREBBP, PRKCD,
IRF9, STAT1, CASP1, STAT3, CRKL, CALM2, PIK3CA, RAPGEF1, RAP1A, MAPK1, AKT1, CALM3, IRF1, PTPN11, IFNG, EP300, RAP1B

Pathway: type II interferon signaling pathway
Type II interferon, of which there is only one in humans, binds to distinct receptors that activate the Jak-Stat signaling pathway. It is known as interferon gamma signaling.
Identifier: PW:0000896
Parent terms: is a interferon mediated signaling pathway
